Peptidyl-diphthamide biosynthesis in Schistocephalus solidus

Class: Protein modification. Proteins placed by automatic annotation (unreviewed entries).

Member: diphthine--ammonia ligase (EC 6.3.1.14). Genes: SSLN_LOCUS17410 (A0A183TLR2)
  diphthine-[translation elongation factor 2] + NH4(+) + ATP = diphthamide-[translation elongation factor 2] + AMP + diphosphate + H(+) [RHEA:19753]
Member: 2-(3-amino-3-carboxypropyl)histidine synthase (EC 2.5.1.108). Genes: SSLN_LOCUS15025 (A0A183TEX7), SSLN_LOCUS17848 (A0A183TN00)
  L-histidyl-[translation elongation factor 2] + S-adenosyl-L-methionine = 2-[(3S)-amino-3-carboxypropyl]-L-histidyl-[translation elongation factor 2] + S-methyl-5'-thioadenosine + H(+) [RHEA:36783]
Member: diphthine methyl ester synthase (EC 2.1.1.314). Genes: SSLN_LOCUS15474 (A0A183TG75)
  2-[(3S)-amino-3-carboxypropyl]-L-histidyl-[translation elongation factor 2] + 4 S-adenosyl-L-methionine = diphthine methyl ester-[translation elongation factor 2] + 4 S-adenosyl-L-homocysteine + 3 H(+) [RHEA:42652]
